L-kynurenine degradation in Metarhizium robertsii ARSEF 23

Class: Amino-acid degradation. Proteins placed by automatic annotation (unreviewed entries).

Sub-pathway: L-alanine and anthranilate from L-kynurenine
Step 1 of 1: kynureninase (EC 3.7.1.3). Genes: BNA5 (MAA_05240, E9EYZ1)
  3-hydroxy-L-kynurenine + H2O = 3-hydroxyanthranilate + L-alanine + H(+) [RHEA:25143]
  L-kynurenine + H2O = anthranilate + L-alanine + H(+) [RHEA:16813]
